Organism: Aliidiomarina taiwanensis. Proteins placed by automatic annotation (unreviewed entries).

Member: tRNA (guanine(46)-N(7))-methyltransferase (EC 2.1.1.33). Genes: trmB (CWE15_09480, A0A432WZZ0)
  guanosine(46) in tRNA + S-adenosyl-L-methionine = N(7)-methylguanosine(46) in tRNA + S-adenosyl-L-homocysteine [RHEA:42708]

Pathway: N(7)-methylguanine-tRNA biosynthesis (trna modification) in Aliidiomarina taiwanensis.
